Organism: Zea mays
Source: MapMan bin assignment (PLAZA 5.0)

Genes assigned to this bin (7):
- LOC109946003 (obtusifoliol 14-alpha demethylase)
- LOC103652962 (obtusifoliol 14-alpha demethylase)
- LOC100383359 (putative cytochrome P450 superfamily protein)
- LOC100382691 (cytochrome P450-like protein)
- LOC103635655 (obtusifoliol 14-alpha demethylase)
- LOC100273258 (uncharacterized LOC100273258)
- LOC100191975 (putative cytochrome P450 superfamily protein)

MapMan bin: Lipid metabolism > phytosterol biosynthesis > plant sterol pathway > obtusifoliol 14-alpha demethylase
Identifier: 5.5.1.2
Parent bin: Lipid metabolism > phytosterol biosynthesis > plant sterol pathway
